A KEGG organism pathway
Organism: Desmodus rotundus (common vampire bat) (Eukaryotes > Animals > Mammals > Chiroptera)
Projected from a reference pathway through KEGG orthologs, so not all of it need apply to this organism.

Interactions and regulation (reference wiring, genes placed by orthology):
* Key: -> activation, -| inhibition, => induced expression, =| repressed expression, --- binding, -+- dissociation, ..> indirect effect, -/- lost interaction, ... state change.
* CASP3 -> XKR9 group (XKR9, XKR7, XKR6, XKR4)
* CASP3 -| ATP8A2 group (ATP8A2, ATP8A1, ATP11C, ATP11B, ATP11A)
* XKR9 group --- BSG
* XKR9 group ... Phosphatidylserine
* Phosphatidylserine --- MFGE8; GAS6; PROS1; ADGRB1; HAVCR2 group (HAVCR2, 112319476 [TIMD4], 112319477 [HAVCR1], 112319479 [HAVCR1]); AGER; STAB1/STAB2
* MFGE8 --- ITGAV
* ITGAV --- ITGB3/ITGB5
* GAS6 --- MERTK; AXL; TYRO3
* MERTK -> MAPK1/MAPK3 (indirect effect)
* MAPK1/MAPK3 => PTGS2; ATP2A1/ATP2A3/ATP2A2 (indirect effect)
* PTGS2 -> Prostaglandin E2 (indirect effect)
* Prostaglandin E2 -> PTGER2/PTGER4
* PTGER2/PTGER4 -> CREB1 (indirect effect)
* CREB1 => TGFB1
* ATP2A1/ATP2A3/ATP2A2 -| CAMK2G group (CAMK2G, CAMK2B, CAMK2D, CAMK2A) (indirect effect)
* CAMK2G group phosphorylates MAPK14 group (MAPK14, MAPK13, MAPK12, MAPK11)
* MAPK14 group phosphorylates MAPKAPK2
* MAPKAPK2 ... ALOX5 (phosphorylation)
* AXL --- ELMO1
* ELMO1 --- DOCK1
* DOCK1 -> RAC1
* RAC1 -> ABCA1
* TYRO3 --- ELMO1
* PROS1 --- MERTK; TYRO3
* ADGRB1 --- ELMO1
* HAVCR2 group -> RAC1
* AGER --- RAC1
* STAB1/STAB2 --- GULP1
* GULP1 -> RAC1
* ATP8A2 group --- CDC50B/CDC50A/112302529 [TMEM30]
* ATP8A2 group ... Phosphatidylserine
* ATP --- P2RY2/P2RY6/P2RY12
* UTP --- P2RY2/P2RY6/P2RY12
* Sphingosine 1-phosphate --- S1PR1
* S1PR1 -> NFATC2 group (NFATC2, NFATC1, NFATC3, NFATC4)
* NFATC2 group => HIF1A/ARNT
* HIF1A/ARNT => EPO
* EPO --- EPOR
* EPOR -> JAK2
* JAK2 phosphorylates MAPK1/MAPK3
* MAPK1/MAPK3 -> CEBPB
* CEBPB => PPARG
* PPARG --- RXRA
* PPARG => MERTK; GAS6; MFGE8; CD36
* CX3CL1 --- CX3CR1
* CX3CR1 => MERTK (indirect effect)
* THBS1 --- CD36
* CD36 -> MAP2K1/MAP2K2 (indirect effect)
* MAP2K1/MAP2K2 phosphorylates MAPK1/MAPK3
* ANO6 group (ANO6, ANO3, ANO4, ANO5, ANO9) ... Phosphatidylserine
* CALR --- LRP1; C1QA/C1QB/C1QC
* C1QA/C1QB/C1QC --- LRP1; SCARF1
* LRP1 --- GULP1
* SCARF1 --- GULP1
* CD47 --- SIRPA/SIRPB1/112303683 [SIRPA_B1_G]
* SIRPA/SIRPB1/112303683 [SIRPA_B1_G] -> PTPN6; PTPN11; SIGLEC10/112310124 [SIGLEC10]; PECAM1
* SIGLEC10/112310124 [SIGLEC10] -> PTPN6; PTPN11
* PECAM1 -> PTPN6
* PECAM1 --- PECAM1
* ADAM17/ADAM10/ADAM9 -| MERTK
* MEGF11/MEGF10 --- C1QA/C1QB/C1QC; GULP1
* BCAR1 --- CRKL/CRK
* CRKL/CRK -> DOCK1 (binding/association)
* RAB5A/RAB5B/RAB5C --- TGFBRAP1 group (TGFBRAP1, VPS8, VPS11, VPS16, VPS18, VPS33A)
* S-Adenosyl-L-methionine -> DNMT3A
* DNMT3A -| DUSP5 group (DUSP5, DUSP4, DUSP7, DUSP8, DUSP16, DUSP2) (indirect effect)
* DUSP5 group -| MAPK1/MAPK3
* NAD+ -> SIRT1
* SIRT1 -> PBX1
* PBX1 => IL10
* SLC66A1 ... L-Arginine
* VPS11 group (VPS11, VPS16, VPS18, VPS33A, VPS39, VPS41) --- RAB7A/RAB7B
* LIPA -> NR1H3/NR1H2; PPARD/PPARG
* NR1H3/NR1H2 => ALOX15; ABCA1; TGFB1
* PLA2G15 -> PPARD/PPARG

Genes:
* UQCRFS1 (112296783): cytochrome b-c1 complex subunit Rieske, mitochondrial [K00411; EC 7.1.1.8]
* ALOX15 (112308861): LOW QUALITY PROTEIN: arachidonate 15-lipoxygenase [K00460; EC 1.13.11.33]
* ALOX5 (112305481): arachidonate 5-lipoxygenase [K00461; EC 1.13.11.34]
* LIPA (112307397): lysosomal acid lipase/cholesteryl ester hydrolase [K01052; EC 3.1.1.13]
* CASP1 (112314315): caspase-1 [K01370; EC 3.4.22.36]
* ARG1 (112297366): arginase-1 [K01476; EC 3.5.3.1]
* ARG2 (112311936): arginase-2, mitochondrial [K01476; EC 3.5.3.1]
* ODC1 (112297713): ornithine decarboxylase [K01581; EC 4.1.1.17]
* 112299078: antizyme inhibitor 2-like [K01581; EC 4.1.1.17]
* CASP3 (112306749): caspase-3 isoform X1 [K02187; EC 3.4.22.56]
* PANX1 (112317552): pannexin-1 [K03443]
* PROS1 (112302582): vitamin K-dependent protein S [K03908]
* C1QA (112299476): complement C1q subcomponent subunit A isoform X1 [K03986]
* C1QB (112299478): complement C1q subcomponent subunit B [K03987]
* C1QC (112299477): complement C1q subcomponent subunit C [K03988]
* CX3CR1 (112309905): CX3C chemokine receptor 1 [K04192]
* PTGER2 (112311151): prostaglandin E2 receptor EP2 subtype [K04259]
* PTGER4 (112320979): prostaglandin E2 receptor EP4 subtype [K04261]
* P2RY2 (112316016): P2Y purinoceptor 2 [K04269]
* P2RY6 (112316094): P2Y purinoceptor 6 [K04272]
* S1PR1 (112313716): sphingosine 1-phosphate receptor 1 [K04288]
* P2RY12 (112309959): P2Y purinoceptor 12 [K04298]
* MAP2K1 (112311345): dual specificity mitogen-activated protein kinase kinase 1 [K04368; EC 2.7.12.2]
* MAP2K2 (112312483): dual specificity mitogen-activated protein kinase kinase 2 [K04369; EC 2.7.12.2]
* MAPK1 (112301746): mitogen-activated protein kinase 1 [K04371; EC 2.7.11.24]
* MAPK3 (112304801): mitogen-activated protein kinase 3 [K04371; EC 2.7.11.24]
* RAC1 (112319549): ras-related C3 botulinum toxin substrate 1 [K04392]
* CASP7 (112300184): caspase-7 [K04397; EC 3.4.22.60]
* CRKL (112301790): crk-like protein [K04438]
* CRK (112308445): adapter molecule crk isoform X1 [K04438]
* MAPK14 (112302047): mitogen-activated protein kinase 14 isoform X1 [K04441; EC 2.7.11.24]
* MAPK13 (112302140): mitogen-activated protein kinase 13 [K04441; EC 2.7.11.24]
* MAPK12 (112321896): mitogen-activated protein kinase 12 [K04441; EC 2.7.11.24]
* MAPK11 (112322057): mitogen-activated protein kinase 11-like [K04441; EC 2.7.11.24]
* MAPKAPK2 (112318256): MAP kinase-activated protein kinase 2 [K04443; EC 2.7.11.1]
* NFATC1 (112322654): nuclear factor of activated T-cells, cytoplasmic 1 [K04446]
* JAK2 (112299737): tyrosine-protein kinase JAK2 [K04447; EC 2.7.10.2]
* DUSP5 (112300453): dual specificity protein phosphatase 5 [K04459; EC 3.1.3.16, 3.1.3.48]
* DUSP4 (112306719): dual specificity protein phosphatase 4 [K04459; EC 3.1.3.16, 3.1.3.48]
* DUSP7 (112309704): dual specificity protein phosphatase 7 [K04459; EC 3.1.3.16, 3.1.3.48]
* DUSP8 (112317435): dual specificity protein phosphatase 8 [K04459; EC 3.1.3.16, 3.1.3.48]
* DUSP16 (112318672): dual specificity protein phosphatase 16 [K04459; EC 3.1.3.16, 3.1.3.48]
* DUSP2 (112319413): dual specificity protein phosphatase 2 [K04459; EC 3.1.3.16, 3.1.3.48]
* PPARD (112302081): peroxisome proliferator-activated receptor delta [K04504]
* CAMK2G (112305463): calcium/calmodulin-dependent protein kinase type II subunit gamma [K04515; EC 2.7.11.17]
* CAMK2B (112306861): calcium/calmodulin-dependent protein kinase type II subunit beta isoform X1 [K04515; EC 2.7.11.17]
* CAMK2D (112312435): calcium/calmodulin-dependent protein kinase type II subunit delta isoform X1 [K04515; EC 2.7.11.17]
* CAMK2A (112319561): calcium/calmodulin-dependent protein kinase type II subunit alpha isoform X1 [K04515; EC 2.7.11.17]
* LRP1 (112319048): prolow-density lipoprotein receptor-related protein 1 [K04550]
* ADGRB1 (112315392): LOW QUALITY PROTEIN: adhesion G protein-coupled receptor B1 [K04596]
* SPHK1 (112298798): sphingosine kinase 1 [K04718; EC 2.7.1.91]
* SPHK2 (112310060): sphingosine kinase 2 isoform X1 [K04718; EC 2.7.1.91]
* EPOR (112301517): erythropoietin receptor [K05079]
* AXL (112320176): tyrosine-protein kinase receptor UFO isoform X1 [K05115; EC 2.7.10.1]
* TYRO3 (112311613): tyrosine-protein kinase receptor TYRO3 isoform X1 [K05116; EC 2.7.10.1]
* MERTK (112303027): tyrosine-protein kinase Mer [K05117; EC 2.7.10.1]
* EPO (112315050): erythropoietin [K05437]
* IL10 (112315005): interleukin-10 [K05443]
* GAS6 (112321449): growth arrest-specific 6 [K05464]
* CX3CL1 (112296761): C-X3-C motif chemokine 1 [K05508]
* ABCA1 (112304621): ATP-binding cassette sub-family A member 1 [K05641]
* PTPN6 (112321823): tyrosine-protein phosphatase non-receptor type 6 isoform X1 [K05697; EC 3.1.3.48]
* BCAR1 (112300743): breast cancer anti-estrogen resistance 1 [K05726]
* ATP2A1 (112304763): sarcoplasmic/endoplasmic reticulum calcium ATPase 1 [K05853; EC 7.2.2.10]
* ATP2A3 (112308396): sarcoplasmic/endoplasmic reticulum calcium ATPase 3 isoform X1 [K05853; EC 7.2.2.10]
* ATP2A2 (112310624): sarcoplasmic/endoplasmic reticulum calcium ATPase 2 [K05853; EC 7.2.2.10]
* CREB1 (112307981): cyclic AMP-responsive element-binding protein 1 isoform X1 [K05870]
* ADAM17 (112297707): disintegrin and metalloproteinase domain-containing protein 17 [K06059; EC 3.4.24.86]
* PLA2G15 (112300803): group XV phospholipase A2 [K06129; EC 3.1.1.5]
* CD36 (112303442): platelet glycoprotein 4 [K06259]
* CD47 (112320446): leukocyte surface antigen CD47 [K06266]
* PECAM1 (112316264): platelet endothelial cell adhesion molecule isoform X1 [K06471]
* ITGAV (112305765): integrin alpha-V [K06487]
* ITGB3 (112316322): integrin beta-3 [K06493]
* BSG (112312586): basigin [K06535]
* 112303683: signal-regulatory protein beta-1-like [K06551]
* SIRPA (112303699): tyrosine-protein phosphatase non-receptor type substrate 1 [K06551]
* SIRPB1 (112304052): LOW QUALITY PROTEIN: signal-regulatory protein beta-1-like [K06551]
* ITGB5 (112320641): integrin beta-5 [K06588]
* ADAM10 (112311976): disintegrin and metalloproteinase domain-containing protein 10 isoform X1 [K06704; EC 3.4.24.81]
* SIGLEC10 (112310115): sialic acid binding Ig-like lectin 10 [K06749]
* 112310124: sialic acid binding Ig-like lectin 10 [K06749]
* ADAM9 (112306796): disintegrin and metalloproteinase domain-containing protein 9 isoform X1 [K06834; EC 3.4.24.-]
* PTPN11 (112310448): tyrosine-protein phosphatase non-receptor type 11 [K07293; EC 3.1.3.48]
* SLC2A1 (112299413): solute carrier family 2, facilitated glucose transporter member 1 [K07299]
* RAB14 (112306617): ras-related protein Rab-14 [K07881]
* RAB5A (112309570): ras-related protein Rab-5A [K07887]
* RAB5B (112319058): ras-related protein Rab-5B [K07888]
* RAB5C (112298559): ras-related protein Rab-5C [K07889]
* RAB7A (112322754): ras-related protein Rab-7a [K07897; EC 3.6.5.2]
* RAB7B (112314978): Ras-related protein Rab-7B [K07898]
* CALR (112301566): calreticulin [K08057]
* SLC16A1 (112314048): LOW QUALITY PROTEIN: monocarboxylate transporter 1 [K08179]
* HIF1A (112311145): hypoxia-inducible factor 1-alpha [K08268]
* GPR132 (112311654): G protein-coupled receptor 132 [K08426]
* RXRA (112306469): retinoic acid receptor RXR-alpha [K08524]
* PPARG (112301119): peroxisome proliferator-activated receptor gamma isoform X1 [K08530]
* NR1H2 (112310194): oxysterols receptor LXR-beta [K08535]
* NR1H3 (112303327): oxysterols receptor LXR-alpha isoform X1 [K08536]
* CPT1A (112317040): carnitine O-palmitoyltransferase 1, liver isoform [K08765; EC 2.3.1.21]
* ARNT (112313526): aryl hydrocarbon receptor nuclear translocator [K09097]
* PBX1 (112298807): pre-B-cell leukemia transcription factor 1 [K09355]
* CEBPB (112303774): CCAAT/enhancer binding protein (C/EBP), beta [K10048]
* CH25H (112307321): cholesterol 25-hydroxylase [K10223; EC 1.14.99.38]
* SIRT1 (112305485): NAD-dependent protein deacetylase sirtuin-1 isoform X1 [K11411; EC 2.3.1.286]
* PTGS2 (112296707): prostaglandin G/H synthase 2 [K11987; EC 1.14.99.1]
* ELMO1 (112306921): engulfment and cell motility protein 1 [K12366]
* SGK1 (112297072): serine/threonine-protein kinase Sgk1 isoform X1 [K13302; EC 2.7.11.1]
* TGFB1 (112320009): transforming growth factor beta-1 [K13375]
* DOCK1 (112300245): dedicator of cytokinesis protein 1 [K13708]
* ATP8A2 (112296209): phospholipid-transporting ATPase IB isoform X1 [K14802; EC 7.6.2.1]
* ATP8A1 (112316913): phospholipid-transporting ATPase IA isoform X1 [K14802; EC 7.6.2.1]
* PLA2G6 (112321643): 85/88 kDa calcium-independent phospholipase A2 isoform X1 [K16343; EC 3.1.1.4]
* THBS1 (112311111): thrombospondin-1 isoform X1 [K16857]
* MFGE8 (112305957): lactadherin [K17253]
* NFATC2 (112303992): nuclear factor of activated T-cells, cytoplasmic 2 [K17332]
* NFATC3 (112300806): nuclear factor of activated T-cells, cytoplasmic 3 isoform X1 [K17333]
* NFATC4 (112300562): nuclear factor of activated T-cells, cytoplasmic 4 isoform X1 [K17334]
* DNMT3A (112297754): DNA (cytosine-5)-methyltransferase 3A [K17398; EC 2.1.1.37]
* STAB2 (112321836): stabilin-2 [K19013]
* STAB1 (112301068): stabilin-1 [K19020]
* ANO5 (112303207): anoctamin-5 [K19480]
* ANO3 (112303296): anoctamin-3 [K19498]
* ANO4 (112321692): anoctamin-4 [K19499]
* ANO6 (112318254): anoctamin-6 [K19500]
* ANO9 (112317222): anoctamin-9 [K19503]
* CPT1B (112321760): carnitine O-palmitoyltransferase 1, muscle isoform isoform X1 [K19523; EC 2.3.1.21]
* CPT1C (112310167): carnitine O-palmitoyltransferase 1, brain isoform [K19524; EC 2.3.1.21]
* AGER (112302184): advanced glycosylation end product-specific receptor [K19722]
* TGFBRAP1 (112315153): vacuolar protein sorting-associated protein 3 [K20177]
* VPS8 (112308084): vacuolar protein sorting-associated protein 8 [K20178]
* VPS11 (112314329): vacuolar protein sorting-associated protein 11 [K20179]
* VPS16 (112303993): vacuolar protein sorting-associated protein 16 [K20180]
* VPS18 (112311860): vacuolar protein sorting-associated protein 18 [K20181]
* VPS33A (112310660): vacuolar protein sorting-associated protein 33A [K20182]
* VPS39 (112311124): Vam6/Vps39-like protein vacuolar protein sorting-associated protein 39 [K20183]
* VPS41 (112302807): vacuolar protein sorting-associated protein 41 [K20184]
* 112319477: hepatitis A virus cellular receptor 1-like [K20413]
* 112319479: hepatitis A virus cellular receptor 1 homolog [K20413]
* HAVCR2 (112319480): hepatitis A virus cellular receptor 2 [K20414]
* GULP1 (112307815): PTB domain-containing engulfment adapter protein 1 [K23285]
* SLC66A1 (112299160): lysosomal amino acid transporter 1 homolog [K23678]
* MEGF11 (112311233): multiple epidermal growth factor-like domains protein 11 isoform X1 [K24068]
* MEGF10 (112314959): multiple epidermal growth factor-like domains protein 10 [K24068]
* SCARF1 (112308907): LOW QUALITY PROTEIN: scavenger receptor class F member 1 [K24318]
* XKR7 (112303712): XK-related protein 4/6/7 [K26811]
* XKR6 (112312306): XK-related protein 4/6/7 [K26811]
* XKR4 (112315549): XK-related protein 4/6/7 [K26811]
* XKR9 (112315764): XK-related protein 9 [K26814]
* ATP11C (112300084): phospholipid-transporting ATPase IG isoform X1 [K26934; EC 7.6.2.1]
* ATP11B (112307805): probable phospholipid-transporting ATPase IF isoform X1 [K26934; EC 7.6.2.1]
* ATP11A (112321469): probable phospholipid-transporting ATPase IH isoform X1 [K26934; EC 7.6.2.1]
* 112302529: cell cycle control protein 50 [K26935]
* CDC50B (112311805): cell cycle control protein 50 [K26935]
* CDC50A (112319310): cell cycle control protein 50 [K26935]
* 112319476: T-cell immunoglobulin and mucin domain-containing protein 4 [K26936]

The pathway described above: Efferocytosis - Desmodus rotundus (common vampire bat)
KEGG pathway dro04148
Class: Cellular Processes > Transport and catabolism
